AMP biosynthesis via salvage pathway in Lepidopterella palustris CBS 459.81

Class: Purine metabolism. Proteins placed by automatic annotation (unreviewed entries).

Sub-pathway: AMP from adenine
Step 1 of 1: adenine phosphoribosyltransferase (EC 2.4.2.7). Genes: K432DRAFT_432544 (A0A8E2JIP1)
  AMP + diphosphate = 5-phospho-alpha-D-ribose 1-diphosphate + adenine [RHEA:16609]

Sub-pathway: AMP from adenosine
Step 1 of 1: adenosine kinase (EC 2.7.1.20). Genes: K432DRAFT_298111 (A0A8E2EAF4), K432DRAFT_400563 (A0A8E2EKE5)
  adenosine + ATP = AMP + ADP + H(+) [RHEA:20824]
